ecHepG2 (ecModels, ecHepG2): Fatty acid biosynthesis (unsaturated)
Organism: Homo sapiens
104 reactions and 11 genes.

1. (arm)
   malonyl-CoA + oleoyl-CoA -> pmet_HMR_2305  (cytosol)
   Genes: ELOVL5 or ELOVL1 or ELOVL7 or ELOVL6 or ELOVL2

2. (No1)
   0.00010288 prot_Q9NYP7 [extracellular] + pmet_HMR_2305 [cytosol] -> 3-oxo-11-cis-eicosenoyl-CoA [cytosol] + CO2 [cytosol] + CoA [cytosol]
   Genes: ELOVL5

3. (No1)
   3-oxo-11-cis-eicosenoyl-CoA [cytosol] + H+ [cytosol] + NADPH [cytosol] + 4.7893e-05 prot_Q53GQ0 [extracellular] -> 3(S)-hydroxy-11-cis-eicosenoyl-CoA [cytosol] + NADP+ [cytosol]
   Genes: HSD17B12

4. (arm)
   3(S)-hydroxy-11-cis-eicosenoyl-CoA -> pmet_HMR_2309  (cytosol)
   Genes: HACD3 or HIGD2A or HACD1 or HACD2

5. (No1)
   pmet_HMR_2309 [cytosol] + 6.6138e-11 prot_Q9P035 [extracellular] -> H2O [cytosol] + trans,cis-2,11-eicosadienoyl-CoA [cytosol]
   Genes: HACD3

6. (No1)
   H+ [cytosol] + NADPH [cytosol] + trans,cis-2,11-eicosadienoyl-CoA [cytosol] + 0.0016244 prot_Q9NZ01 [extracellular] -> (11Z)-eicosenoyl-CoA [cytosol] + NADP+ [cytosol]
   Genes: TECR

7. (arm)
   (11Z)-eicosenoyl-CoA + malonyl-CoA -> pmet_HMR_2315  (cytosol)
   Genes: ELOVL5 or ELOVL1 or ELOVL7 or ELOVL6 or ELOVL2

8. (No1)
   0.00010288 prot_Q9NYP7 [extracellular] + pmet_HMR_2315 [cytosol] -> 3-oxo-13cis-docosenoyl-CoA [cytosol] + CO2 [cytosol] + CoA [cytosol]
   Genes: ELOVL5

9. (No1)
   3-oxo-13cis-docosenoyl-CoA [cytosol] + H+ [cytosol] + NADPH [cytosol] + 4.7893e-05 prot_Q53GQ0 [extracellular] -> 3(S)-hydroxy-13-cis-docosenoyl-CoA [cytosol] + NADP+ [cytosol]
   Genes: HSD17B12

10. (arm)
   3(S)-hydroxy-13-cis-docosenoyl-CoA -> pmet_HMR_2319  (cytosol)
   Genes: HACD3 or HIGD2A or HACD1 or HACD2

11. (No1)
   6.6138e-11 prot_Q9P035 [extracellular] + pmet_HMR_2319 [cytosol] -> H2O [cytosol] + trans,cis-2,13-docosadienoyl-CoA [cytosol]
   Genes: HACD3

12. (No1)
   H+ [cytosol] + NADPH [cytosol] + trans,cis-2,13-docosadienoyl-CoA [cytosol] + 0.0016244 prot_Q9NZ01 [extracellular] -> (13Z)-docosenoyl-CoA [cytosol] + NADP+ [cytosol]
   Genes: TECR

13. (arm)
   (13Z)-docosenoyl-CoA + malonyl-CoA -> pmet_HMR_2324  (cytosol)
   Genes: ELOVL5 or ELOVL1 or ELOVL7 or ELOVL6 or ELOVL2

14. (No1)
   0.00010288 prot_Q9NYP7 [extracellular] + pmet_HMR_2324 [cytosol] -> 3-oxo-cis-15-tetracosaenoyl-CoA [cytosol] + CO2 [cytosol] + CoA [cytosol]
   Genes: ELOVL5

15. (No1)
   3-oxo-cis-15-tetracosaenoyl-CoA [cytosol] + H+ [cytosol] + NADPH [cytosol] + 4.7893e-05 prot_Q53GQ0 [extracellular] -> 3(S)-hydroxy-cis-15-tetracosaenoyl-CoA [cytosol] + NADP+ [cytosol]
   Genes: HSD17B12

16. (arm)
   3(S)-hydroxy-cis-15-tetracosaenoyl-CoA -> pmet_HMR_2328  (cytosol)
   Genes: HACD3 or HIGD2A or HACD1 or HACD2

17. (No1)
   6.6138e-11 prot_Q9P035 [extracellular] + pmet_HMR_2328 [cytosol] -> H2O [cytosol] + trans,cis-2,15-tetracosadienoyl-CoA [cytosol]
   Genes: HACD3

18. (No1)
   H+ [cytosol] + NADPH [cytosol] + trans,cis-2,15-tetracosadienoyl-CoA [cytosol] + 0.0016244 prot_Q9NZ01 [extracellular] -> (15Z)-tetracosenoyl-CoA [cytosol] + NADP+ [cytosol]
   Genes: TECR

19. (arm)
   (15Z)-tetracosenoyl-CoA + malonyl-CoA -> pmet_HMR_2332  (cytosol)
   Genes: ELOVL5 or ELOVL1 or ELOVL7 or ELOVL6 or ELOVL2

20. (No1)
   0.00010288 prot_Q9NYP7 [extracellular] + pmet_HMR_2332 [cytosol] -> 3-oxo-hexacosenoyl-CoA [cytosol] + CO2 [cytosol] + CoA [cytosol]
   Genes: ELOVL5

21. (No1)
   3-oxo-hexacosenoyl-CoA [cytosol] + H+ [cytosol] + NADPH [cytosol] + 4.7893e-05 prot_Q53GQ0 [extracellular] -> 3(S)-hydroxy-hexacosenoyl-CoA [cytosol] + NADP+ [cytosol]
   Genes: HSD17B12

22. (arm)
   3(S)-hydroxy-hexacosenoyl-CoA -> pmet_HMR_2336  (cytosol)
   Genes: HACD3 or HIGD2A or HACD1 or HACD2

23. (No1)
   6.6138e-11 prot_Q9P035 [extracellular] + pmet_HMR_2336 [cytosol] -> H2O [cytosol] + trans,cis-2,17-hexacosadienoyl-CoA [cytosol]
   Genes: HACD3

24. (No1)
   H+ [cytosol] + NADPH [cytosol] + trans,cis-2,17-hexacosadienoyl-CoA [cytosol] + 0.0016244 prot_Q9NZ01 [extracellular] -> hexacosenoyl-CoA [cytosol] + NADP+ [cytosol]
   Genes: TECR

25. (No2)
   6.6138e-11 prot_Q9BW72 [extracellular] + pmet_HMR_2336 [cytosol] -> H2O [cytosol] + trans,cis-2,17-hexacosadienoyl-CoA [cytosol]
   Genes: HIGD2A

26. (No3)
   6.6138e-11 prot_B0YJ81 [extracellular] + pmet_HMR_2336 [cytosol] -> H2O [cytosol] + trans,cis-2,17-hexacosadienoyl-CoA [cytosol]
   Genes: HACD1

27. (No4)
   6.6138e-11 prot_Q6Y1H2 [extracellular] + pmet_HMR_2336 [cytosol] -> H2O [cytosol] + trans,cis-2,17-hexacosadienoyl-CoA [cytosol]
   Genes: HACD2

28. (No2)
   0.00010288 prot_Q9BW60 [extracellular] + pmet_HMR_2332 [cytosol] -> 3-oxo-hexacosenoyl-CoA [cytosol] + CO2 [cytosol] + CoA [cytosol]
   Genes: ELOVL1

29. (No3)
   0.00010288 prot_A1L3X0 [extracellular] + pmet_HMR_2332 [cytosol] -> 3-oxo-hexacosenoyl-CoA [cytosol] + CO2 [cytosol] + CoA [cytosol]
   Genes: ELOVL7

30. (No4)
   0.00010288 prot_Q9H5J4 [extracellular] + pmet_HMR_2332 [cytosol] -> 3-oxo-hexacosenoyl-CoA [cytosol] + CO2 [cytosol] + CoA [cytosol]
   Genes: ELOVL6

31. (No5)
   0.00010288 prot_Q9NXB9 [extracellular] + pmet_HMR_2332 [cytosol] -> 3-oxo-hexacosenoyl-CoA [cytosol] + CO2 [cytosol] + CoA [cytosol]
   Genes: ELOVL2

32. (No2)
   6.6138e-11 prot_Q9BW72 [extracellular] + pmet_HMR_2328 [cytosol] -> H2O [cytosol] + trans,cis-2,15-tetracosadienoyl-CoA [cytosol]
   Genes: HIGD2A

33. (No3)
   6.6138e-11 prot_B0YJ81 [extracellular] + pmet_HMR_2328 [cytosol] -> H2O [cytosol] + trans,cis-2,15-tetracosadienoyl-CoA [cytosol]
   Genes: HACD1

34. (No4)
   6.6138e-11 prot_Q6Y1H2 [extracellular] + pmet_HMR_2328 [cytosol] -> H2O [cytosol] + trans,cis-2,15-tetracosadienoyl-CoA [cytosol]
   Genes: HACD2

35. (No2)
   0.00010288 prot_Q9BW60 [extracellular] + pmet_HMR_2324 [cytosol] -> 3-oxo-cis-15-tetracosaenoyl-CoA [cytosol] + CO2 [cytosol] + CoA [cytosol]
   Genes: ELOVL1

36. (No3)
   0.00010288 prot_A1L3X0 [extracellular] + pmet_HMR_2324 [cytosol] -> 3-oxo-cis-15-tetracosaenoyl-CoA [cytosol] + CO2 [cytosol] + CoA [cytosol]
   Genes: ELOVL7

37. (No4)
   0.00010288 prot_Q9H5J4 [extracellular] + pmet_HMR_2324 [cytosol] -> 3-oxo-cis-15-tetracosaenoyl-CoA [cytosol] + CO2 [cytosol] + CoA [cytosol]
   Genes: ELOVL6

38. (No5)
   0.00010288 prot_Q9NXB9 [extracellular] + pmet_HMR_2324 [cytosol] -> 3-oxo-cis-15-tetracosaenoyl-CoA [cytosol] + CO2 [cytosol] + CoA [cytosol]
   Genes: ELOVL2

39. (No2)
   6.6138e-11 prot_Q9BW72 [extracellular] + pmet_HMR_2319 [cytosol] -> H2O [cytosol] + trans,cis-2,13-docosadienoyl-CoA [cytosol]
   Genes: HIGD2A

40. (No3)
   6.6138e-11 prot_B0YJ81 [extracellular] + pmet_HMR_2319 [cytosol] -> H2O [cytosol] + trans,cis-2,13-docosadienoyl-CoA [cytosol]
   Genes: HACD1

41. (No4)
   6.6138e-11 prot_Q6Y1H2 [extracellular] + pmet_HMR_2319 [cytosol] -> H2O [cytosol] + trans,cis-2,13-docosadienoyl-CoA [cytosol]
   Genes: HACD2

42. (No2)
   0.00010288 prot_Q9BW60 [extracellular] + pmet_HMR_2315 [cytosol] -> 3-oxo-13cis-docosenoyl-CoA [cytosol] + CO2 [cytosol] + CoA [cytosol]
   Genes: ELOVL1

43. (No3)
   0.00010288 prot_A1L3X0 [extracellular] + pmet_HMR_2315 [cytosol] -> 3-oxo-13cis-docosenoyl-CoA [cytosol] + CO2 [cytosol] + CoA [cytosol]
   Genes: ELOVL7

44. (No4)
   0.00010288 prot_Q9H5J4 [extracellular] + pmet_HMR_2315 [cytosol] -> 3-oxo-13cis-docosenoyl-CoA [cytosol] + CO2 [cytosol] + CoA [cytosol]
   Genes: ELOVL6

45. (No5)
   0.00010288 prot_Q9NXB9 [extracellular] + pmet_HMR_2315 [cytosol] -> 3-oxo-13cis-docosenoyl-CoA [cytosol] + CO2 [cytosol] + CoA [cytosol]
   Genes: ELOVL2

46. (No2)
   pmet_HMR_2309 [cytosol] + 6.6138e-11 prot_Q9BW72 [extracellular] -> H2O [cytosol] + trans,cis-2,11-eicosadienoyl-CoA [cytosol]
   Genes: HIGD2A

47. (No3)
   6.6138e-11 prot_B0YJ81 [extracellular] + pmet_HMR_2309 [cytosol] -> H2O [cytosol] + trans,cis-2,11-eicosadienoyl-CoA [cytosol]
   Genes: HACD1

48. (No4)
   6.6138e-11 prot_Q6Y1H2 [extracellular] + pmet_HMR_2309 [cytosol] -> H2O [cytosol] + trans,cis-2,11-eicosadienoyl-CoA [cytosol]
   Genes: HACD2

49. (No2)
   0.00010288 prot_Q9BW60 [extracellular] + pmet_HMR_2305 [cytosol] -> 3-oxo-11-cis-eicosenoyl-CoA [cytosol] + CO2 [cytosol] + CoA [cytosol]
   Genes: ELOVL1

50. (No3)
   0.00010288 prot_A1L3X0 [extracellular] + pmet_HMR_2305 [cytosol] -> 3-oxo-11-cis-eicosenoyl-CoA [cytosol] + CO2 [cytosol] + CoA [cytosol]
   Genes: ELOVL7

51. (No4)
   0.00010288 prot_Q9H5J4 [extracellular] + pmet_HMR_2305 [cytosol] -> 3-oxo-11-cis-eicosenoyl-CoA [cytosol] + CO2 [cytosol] + CoA [cytosol]
   Genes: ELOVL6

52. (No5)
   0.00010288 prot_Q9NXB9 [extracellular] + pmet_HMR_2305 [cytosol] -> 3-oxo-11-cis-eicosenoyl-CoA [cytosol] + CO2 [cytosol] + CoA [cytosol]
   Genes: ELOVL2

53. (arm)
   cis-vaccenoyl-CoA + malonyl-CoA -> pmet_HMR_2342  (cytosol)
   Genes: ELOVL5 or ELOVL1 or ELOVL7 or ELOVL6 or ELOVL2

54. (No1)
   0.00010288 prot_Q9NYP7 [extracellular] + pmet_HMR_2342 [cytosol] -> 3-oxo-13-cis-eicosenoyl-CoA [cytosol] + CO2 [cytosol] + CoA [cytosol]
   Genes: ELOVL5

55. (No1)
   3-oxo-13-cis-eicosenoyl-CoA [cytosol] + H+ [cytosol] + NADPH [cytosol] + 4.7893e-05 prot_Q53GQ0 [extracellular] -> 3(S)-hydroxy-13-cis-eicosenoyl-CoA [cytosol] + NADP+ [cytosol]
   Genes: HSD17B12

56. (arm)
   3(S)-hydroxy-13-cis-eicosenoyl-CoA -> pmet_HMR_2344  (cytosol)
   Genes: HACD3 or HIGD2A or HACD1 or HACD2

57. (No1)
   6.6138e-11 prot_Q9P035 [extracellular] + pmet_HMR_2344 [cytosol] -> H2O [cytosol] + trans,cis-2,13-eicosadienoyl-CoA [cytosol]
   Genes: HACD3

58. (No1)
   H+ [cytosol] + NADPH [cytosol] + trans,cis-2,13-eicosadienoyl-CoA [cytosol] + 0.0016244 prot_Q9NZ01 [extracellular] -> (13Z)-eicosenoyl-CoA [cytosol] + NADP+ [cytosol]
   Genes: TECR

59. (No2)
   6.6138e-11 prot_Q9BW72 [extracellular] + pmet_HMR_2344 [cytosol] -> H2O [cytosol] + trans,cis-2,13-eicosadienoyl-CoA [cytosol]
   Genes: HIGD2A

60. (No3)
   6.6138e-11 prot_B0YJ81 [extracellular] + pmet_HMR_2344 [cytosol] -> H2O [cytosol] + trans,cis-2,13-eicosadienoyl-CoA [cytosol]
   Genes: HACD1

61. (No4)
   6.6138e-11 prot_Q6Y1H2 [extracellular] + pmet_HMR_2344 [cytosol] -> H2O [cytosol] + trans,cis-2,13-eicosadienoyl-CoA [cytosol]
   Genes: HACD2

62. (No2)
   0.00010288 prot_Q9BW60 [extracellular] + pmet_HMR_2342 [cytosol] -> 3-oxo-13-cis-eicosenoyl-CoA [cytosol] + CO2 [cytosol] + CoA [cytosol]
   Genes: ELOVL1

63. (No3)
   0.00010288 prot_A1L3X0 [extracellular] + pmet_HMR_2342 [cytosol] -> 3-oxo-13-cis-eicosenoyl-CoA [cytosol] + CO2 [cytosol] + CoA [cytosol]
   Genes: ELOVL7

64. (No4)
   0.00010288 prot_Q9H5J4 [extracellular] + pmet_HMR_2342 [cytosol] -> 3-oxo-13-cis-eicosenoyl-CoA [cytosol] + CO2 [cytosol] + CoA [cytosol]
   Genes: ELOVL6

65. (No5)
   0.00010288 prot_Q9NXB9 [extracellular] + pmet_HMR_2342 [cytosol] -> 3-oxo-13-cis-eicosenoyl-CoA [cytosol] + CO2 [cytosol] + CoA [cytosol]
   Genes: ELOVL2

66. (arm)
   (7Z)-octadecenoyl-CoA + malonyl-CoA -> pmet_HMR_2347  (cytosol)
   Genes: ELOVL5 or ELOVL1 or ELOVL7 or ELOVL6 or ELOVL2

67. (No1)
   0.00010288 prot_Q9NYP7 [extracellular] + pmet_HMR_2347 [cytosol] -> 3-oxo-9-cis-eicosenoyl-CoA [cytosol] + CO2 [cytosol] + CoA [cytosol]
   Genes: ELOVL5

68. (No1)
   3-oxo-9-cis-eicosenoyl-CoA [cytosol] + H+ [cytosol] + NADPH [cytosol] + 4.7893e-05 prot_Q53GQ0 [extracellular] -> 3(S)-hydroxy-9-cis-eicosenoyl-CoA [cytosol] + NADP+ [cytosol]
   Genes: HSD17B12

69. (arm)
   3(S)-hydroxy-9-cis-eicosenoyl-CoA -> pmet_HMR_2349  (cytosol)
   Genes: HACD3 or HIGD2A or HACD1 or HACD2

70. (No1)
   6.6138e-11 prot_Q9P035 [extracellular] + pmet_HMR_2349 [cytosol] -> H2O [cytosol] + trans,cis-2,9-eicosadienoyl-CoA [cytosol]
   Genes: HACD3

71. (No1)
   H+ [cytosol] + NADPH [cytosol] + trans,cis-2,9-eicosadienoyl-CoA [cytosol] + 0.0016244 prot_Q9NZ01 [extracellular] -> 9-eicosenoyl-CoA [cytosol] + NADP+ [cytosol]
   Genes: TECR

72. (arm)
   9-eicosenoyl-CoA + malonyl-CoA -> pmet_HMR_2353  (cytosol)
   Genes: ELOVL5 or ELOVL1 or ELOVL7 or ELOVL6 or ELOVL2

73. (No1)
   0.00010288 prot_Q9NYP7 [extracellular] + pmet_HMR_2353 [cytosol] -> 3-oxo-11cis-docosenoyl-CoA [cytosol] + CO2 [cytosol] + CoA [cytosol]
   Genes: ELOVL5

74. (No1)
   3-oxo-11cis-docosenoyl-CoA [cytosol] + H+ [cytosol] + NADPH [cytosol] + 4.7893e-05 prot_Q53GQ0 [extracellular] -> 3(S)-hydroxy-11-cis-docosenoyl-CoA [cytosol] + NADP+ [cytosol]
   Genes: HSD17B12

75. (arm)
   3(S)-hydroxy-11-cis-docosenoyl-CoA -> pmet_HMR_2355  (cytosol)
   Genes: HACD3 or HIGD2A or HACD1 or HACD2

76. (No1)
   6.6138e-11 prot_Q9P035 [extracellular] + pmet_HMR_2355 [cytosol] -> H2O [cytosol] + trans,cis-2,11-docosadienoyl-CoA [cytosol]
   Genes: HACD3

77. (No1)
   H+ [cytosol] + NADPH [cytosol] + trans,cis-2,11-docosadienoyl-CoA [cytosol] + 0.0016244 prot_Q9NZ01 [extracellular] -> (11Z)-docosenoyl-CoA [cytosol] + NADP+ [cytosol]
   Genes: TECR

78. (No2)
   6.6138e-11 prot_Q9BW72 [extracellular] + pmet_HMR_2355 [cytosol] -> H2O [cytosol] + trans,cis-2,11-docosadienoyl-CoA [cytosol]
   Genes: HIGD2A

79. (No3)
   6.6138e-11 prot_B0YJ81 [extracellular] + pmet_HMR_2355 [cytosol] -> H2O [cytosol] + trans,cis-2,11-docosadienoyl-CoA [cytosol]
   Genes: HACD1

80. (No4)
   6.6138e-11 prot_Q6Y1H2 [extracellular] + pmet_HMR_2355 [cytosol] -> H2O [cytosol] + trans,cis-2,11-docosadienoyl-CoA [cytosol]
   Genes: HACD2

81. (No2)
   0.00010288 prot_Q9BW60 [extracellular] + pmet_HMR_2353 [cytosol] -> 3-oxo-11cis-docosenoyl-CoA [cytosol] + CO2 [cytosol] + CoA [cytosol]
   Genes: ELOVL1

82. (No3)
   0.00010288 prot_A1L3X0 [extracellular] + pmet_HMR_2353 [cytosol] -> 3-oxo-11cis-docosenoyl-CoA [cytosol] + CO2 [cytosol] + CoA [cytosol]
   Genes: ELOVL7

83. (No4)
   0.00010288 prot_Q9H5J4 [extracellular] + pmet_HMR_2353 [cytosol] -> 3-oxo-11cis-docosenoyl-CoA [cytosol] + CO2 [cytosol] + CoA [cytosol]
   Genes: ELOVL6

84. (No5)
   0.00010288 prot_Q9NXB9 [extracellular] + pmet_HMR_2353 [cytosol] -> 3-oxo-11cis-docosenoyl-CoA [cytosol] + CO2 [cytosol] + CoA [cytosol]
   Genes: ELOVL2

85. (No2)
   6.6138e-11 prot_Q9BW72 [extracellular] + pmet_HMR_2349 [cytosol] -> H2O [cytosol] + trans,cis-2,9-eicosadienoyl-CoA [cytosol]
   Genes: HIGD2A

86. (No3)
   6.6138e-11 prot_B0YJ81 [extracellular] + pmet_HMR_2349 [cytosol] -> H2O [cytosol] + trans,cis-2,9-eicosadienoyl-CoA [cytosol]
   Genes: HACD1

87. (No4)
   6.6138e-11 prot_Q6Y1H2 [extracellular] + pmet_HMR_2349 [cytosol] -> H2O [cytosol] + trans,cis-2,9-eicosadienoyl-CoA [cytosol]
   Genes: HACD2

88. (No2)
   0.00010288 prot_Q9BW60 [extracellular] + pmet_HMR_2347 [cytosol] -> 3-oxo-9-cis-eicosenoyl-CoA [cytosol] + CO2 [cytosol] + CoA [cytosol]
   Genes: ELOVL1

89. (No3)
   0.00010288 prot_A1L3X0 [extracellular] + pmet_HMR_2347 [cytosol] -> 3-oxo-9-cis-eicosenoyl-CoA [cytosol] + CO2 [cytosol] + CoA [cytosol]
   Genes: ELOVL7

90. (No4)
   0.00010288 prot_Q9H5J4 [extracellular] + pmet_HMR_2347 [cytosol] -> 3-oxo-9-cis-eicosenoyl-CoA [cytosol] + CO2 [cytosol] + CoA [cytosol]
   Genes: ELOVL6

91. (No5)
   0.00010288 prot_Q9NXB9 [extracellular] + pmet_HMR_2347 [cytosol] -> 3-oxo-9-cis-eicosenoyl-CoA [cytosol] + CO2 [cytosol] + CoA [cytosol]
   Genes: ELOVL2

92. (arm)
   (6Z,9Z)-octadecadienoyl-CoA + malonyl-CoA -> pmet_HMR_2361  (cytosol)
   Genes: ELOVL5 or ELOVL1 or ELOVL7 or ELOVL6 or ELOVL2

93. (No1)
   0.00010288 prot_Q9NYP7 [extracellular] + pmet_HMR_2361 [cytosol] -> 3-oxo-eicosadienoyl-CoA [cytosol] + CO2 [cytosol] + CoA [cytosol]
   Genes: ELOVL5

94. (No1)
   3-oxo-eicosadienoyl-CoA [cytosol] + H+ [cytosol] + NADPH [cytosol] + 4.7893e-05 prot_Q53GQ0 [extracellular] -> 3(S)-hydroxy-3-oxo-eicosadienoyl-CoA [cytosol] + NADP+ [cytosol]
   Genes: HSD17B12

95. (arm)
   3(S)-hydroxy-3-oxo-eicosadienoyl-CoA -> pmet_HMR_2363  (cytosol)
   Genes: HACD3 or HIGD2A or HACD1 or HACD2

96. (No1)
   6.6138e-11 prot_Q9P035 [extracellular] + pmet_HMR_2363 [cytosol] -> H2O [cytosol] + trans,cis-2,8,11-eicosatrienoyl-CoA [cytosol]
   Genes: HACD3

97. (No1)
   H+ [cytosol] + NADPH [cytosol] + trans,cis-2,8,11-eicosatrienoyl-CoA [cytosol] + 0.0016244 prot_Q9NZ01 [extracellular] -> (8Z,11Z)-eicosadienoyl-CoA [cytosol] + NADP+ [cytosol]
   Genes: TECR

98. (No2)
   6.6138e-11 prot_Q9BW72 [extracellular] + pmet_HMR_2363 [cytosol] -> H2O [cytosol] + trans,cis-2,8,11-eicosatrienoyl-CoA [cytosol]
   Genes: HIGD2A

99. (No3)
   6.6138e-11 prot_B0YJ81 [extracellular] + pmet_HMR_2363 [cytosol] -> H2O [cytosol] + trans,cis-2,8,11-eicosatrienoyl-CoA [cytosol]
   Genes: HACD1

100. (No4)
   6.6138e-11 prot_Q6Y1H2 [extracellular] + pmet_HMR_2363 [cytosol] -> H2O [cytosol] + trans,cis-2,8,11-eicosatrienoyl-CoA [cytosol]
   Genes: HACD2

101. (No2)
   0.00010288 prot_Q9BW60 [extracellular] + pmet_HMR_2361 [cytosol] -> 3-oxo-eicosadienoyl-CoA [cytosol] + CO2 [cytosol] + CoA [cytosol]
   Genes: ELOVL1

102. (No3)
   0.00010288 prot_A1L3X0 [extracellular] + pmet_HMR_2361 [cytosol] -> 3-oxo-eicosadienoyl-CoA [cytosol] + CO2 [cytosol] + CoA [cytosol]
   Genes: ELOVL7

103. (No4)
   0.00010288 prot_Q9H5J4 [extracellular] + pmet_HMR_2361 [cytosol] -> 3-oxo-eicosadienoyl-CoA [cytosol] + CO2 [cytosol] + CoA [cytosol]
   Genes: ELOVL6

104. (No5)
   0.00010288 prot_Q9NXB9 [extracellular] + pmet_HMR_2361 [cytosol] -> 3-oxo-eicosadienoyl-CoA [cytosol] + CO2 [cytosol] + CoA [cytosol]
   Genes: ELOVL2